EMBL GEMs Pseudomonas saudimassiliensis: Glycine, serine and threonine metabolism
Organism: Pseudomonas saudimassiliensis
3 reactions and 5 genes.
The model file names no subsystems; reactions are grouped by the subsystem or pathway that their identifiers have in BiGG, VMH, KEGG or MetaCyc, so a group may be only a fragment of its pathway.

reaction | equation | compartment | EC | gene rule | PMID
Betaine-aldehyde dehydrogenase | Betaine aldehyde + H2O + NAD+ => Glycine betaine + 2 H+ + NADH | cytosol | 1.2.1.8 | - | -
2-Oxobutanoate dehydrogenase, cytosolic | 2-Oxobutanoate + CoA + NAD+ => CO2 + NADH + Propanoyl-CoA | cytosol | - | WP_044498409.1 and WP_044499185.1 and WP_044499186.1 and WP_044499187.1 | -
SER AL | L-Serine => H+ + Pyruvate + Ammonia | cytosol | 4.3.1.19 | WP_044498711.1 | -

Genes: WP_044498409.1, WP_044499185.1, WP_044499186.1, WP_044499187.1, WP_044498711.1